Organism: Agrobacterium deltaense NCPPB 1641. Proteins placed by automatic annotation (unreviewed entries).

Sub-pathway: L-valine from pyruvate
Step 1 of 4: acetolactate synthase (EC 2.2.1.6). Genes: ilvH (AGR7A_Cc120226, A0A1S7TJD1), ilvI (AGR7A_Cc120225, A0A1S7TJI7)
  2 pyruvate + H(+) = (2S)-2-acetolactate + CO2 [RHEA:25249]
Step 2 of 4: ketol-acid reductoisomerase (NADP(+)) (EC 1.1.1.86); ketol-acid reductoisomerase [NAD(P)(+)] (EC 1.1.1.383). Genes: ilvC (AGR7A_Cc120245, A0A1S7TJK7)
  (2R)-2,3-dihydroxy-3-methylbutanoate + NADP(+) = (2S)-2-acetolactate + NADPH + H(+) [RHEA:22068]
  (2R,3R)-2,3-dihydroxy-3-methylpentanoate + NADP(+) = (S)-2-ethyl-2-hydroxy-3-oxobutanoate + NADPH + H(+) [RHEA:13493]
Step 3 of 4: dihydroxy-acid dehydratase (EC 4.2.1.9). Genes: ilvD (AGR7A_Cc130036, A0A1S7TJP2)
  (2R,3R)-2,3-dihydroxy-3-methylpentanoate = (S)-3-methyl-2-oxopentanoate + H2O [RHEA:27694]
  (2R)-2,3-dihydroxy-3-methylbutanoate = 3-methyl-2-oxobutanoate + H2O [RHEA:24809]
Step 4 of 4: branched-chain-amino-acid transaminase (EC 2.6.1.42). Genes: AGR7A_pAt20178 (A0A1S7U8R4)
  L-isoleucine + 2-oxoglutarate = (S)-3-methyl-2-oxopentanoate + L-glutamate [RHEA:24801]
  L-leucine + 2-oxoglutarate = 4-methyl-2-oxopentanoate + L-glutamate [RHEA:18321]
  L-valine + 2-oxoglutarate = 3-methyl-2-oxobutanoate + L-glutamate [RHEA:24813]

Pathway: L-valine biosynthesis (amino-acid biosynthesis) in Agrobacterium deltaense NCPPB 1641.
